A KEGG organism pathway
Organism: Geminocystis sp. NIES-3708 (Prokaryotes > Bacteria > Cyanobacteriota > Geminocystis)
Projected from a reference pathway through KEGG orthologs, so not all of it need apply to this organism.

Reactions
UDP-N-acetyl-alpha-D-glucosamine => UDP-3-O-(3-hydroxytetradecanoyl)-N-acetylglucosamine. (3R)-3-Hydroxytetradecanoyl-[acyl-carrier protein] + UDP-N-acetyl-alpha-D-glucosamine <=> Acyl-carrier protein + UDP-3-O-(3-hydroxytetradecanoyl)-N-acetylglucosamine (R04567, EC 2.3.1.129). Catalysed by UDP-N-acetylglucosamine acyltransferase: GM3708_2976.
UDP-3-O-(3-hydroxytetradecanoyl)-N-acetylglucosamine => UDP-3-O-(3-hydroxytetradecanoyl)-D-glucosamine. UDP-3-O-(3-hydroxytetradecanoyl)-N-acetylglucosamine + H2O <=> UDP-3-O-(3-hydroxytetradecanoyl)-D-glucosamine + Acetate (R04587, EC 3.5.1.108). Catalysed by UDP-3-O-[3-hydroxymyristoyl] N-acetylglucosamine deacetylase: GM3708_645.
UDP-3-O-(3-hydroxytetradecanoyl)-D-glucosamine => UDP-2,3-bis(3-hydroxytetradecanoyl)glucosamine. UDP-3-O-(3-hydroxytetradecanoyl)-D-glucosamine + (3R)-3-Hydroxytetradecanoyl-[acyl-carrier protein] <=> UDP-2,3-bis(3-hydroxytetradecanoyl)glucosamine + Acyl-carrier protein (R04550, EC 2.3.1.191). Catalysed by UDP-3-O-[3-hydroxymyristoyl] glucosamine N-acyltransferase: GM3708_2708.
UDP-2,3-bis(3-hydroxytetradecanoyl)glucosamine + Lipid X => Lipid A disaccharide. UDP-2,3-bis(3-hydroxytetradecanoyl)glucosamine + Lipid X <=> UDP + Lipid A disaccharide (R04606, EC 2.4.1.182). Catalysed by lipid-A-disaccharide synthase: GM3708_1620.
Sedoheptulose 7-phosphate <=> D-glycero-beta-D-manno-Heptose 7-phosphate (R05645, EC 5.3.1.28). Catalysed by D-sedoheptulose 7-phosphate isomerase: GM3708_2007.
D-glycero-beta-D-manno-Heptose 1,7-bisphosphate => D-glycero-beta-D-manno-Heptose 1-phosphate. D-glycero-beta-D-manno-Heptose 1,7-bisphosphate + H2O <=> D-glycero-beta-D-manno-Heptose 1-phosphate + Orthophosphate (R05647, EC 3.1.3.82). Catalysed by D-glycero-D-manno-heptose 1,7-bisphosphate phosphatase: GM3708_3476.
Sedoheptulose 7-phosphate <=> D-glycero-alpha-D-manno-Heptose 7-phosphate (R09769, EC 5.3.1.28). Catalysed by D-sedoheptulose 7-phosphate isomerase: GM3708_2007.
D-glycero-alpha-D-manno-Heptose 7-phosphate => D-glycero-alpha-D-manno-Heptose 1,7-bisphosphate. D-glycero-alpha-D-manno-Heptose 7-phosphate + ATP <=> D-glycero-alpha-D-manno-Heptose 1,7-bisphosphate + ADP (R09770, EC 2.7.1.168). Catalysed by D-glycero-alpha-D-manno-heptose-7-phosphate kinase: GM3708_2935.
D-glycero-alpha-D-manno-Heptose 1,7-bisphosphate => D-glycero-alpha-D-manno-Heptose 1-phosphate. D-glycero-alpha-D-manno-Heptose 1,7-bisphosphate + H2O <=> D-glycero-alpha-D-manno-Heptose 1-phosphate + Orthophosphate (R09771, EC 3.1.3.83). Catalysed by D-glycero-D-manno-heptose 1,7-bisphosphate phosphatase: GM3708_3476.
D-glycero-alpha-D-manno-Heptose 1-phosphate + GTP <=> GDP-D-glycero-alpha-D-manno-heptose + Diphosphate (R09772, EC 2.7.7.71). Catalysed by D-glycero-alpha-D-manno-heptose 1-phosphate guanylyltransferase: GM3708_2173.

This pathway is Lipopolysaccharide biosynthesis - Geminocystis sp. NIES-3708.
KEGG pathway gee00540
Class: Metabolism > Glycan biosynthesis and metabolism

Lipopolysaccharide (LPS) is the major component of the outer membrane of Gram-negative bacteria consisting of three domains: a hydrophobic anchor called lipid A, a non-repeating core oligosaccharide (OS) and a repetitive glycan polymer called O-antigen or O-polysaccharide (O-PS). The enzymes for the biosynthesis of lipid A are well conserved among Gram-negative bacterial species. The core OS connecting lipid A with O-antigen is divided into inner and outer parts. Five core types, K-12 and R1-R4, are identified in Escherichia coli, with the common inner part composed of Kdo (ketodeoxyoctulosonic acid) and Hep (heptose) residues and the outer part made of various sugar residues. O-antigen is the most variable part used for serotyping of pathogenic Escherichia coli, where about 170 types are known. All three domains are involved in toxicity, pathogenicity, antimicrobial resistance and other activities.
